Terpenoid backbone biosynthesis - Aminobacter sp. MSH1
KEGG pathway amih00900
Organism: Aminobacter sp. MSH1 (Prokaryotes > Bacteria > Alphaproteobacteria > Aminobacter)
Genes are placed on KEGG's reference pathway by orthology. The organism may not use every step.
Class: Metabolism > Metabolism of terpenoids and polyketides

Terpenoids, also known as isoprenoids, are a large class of natural products consisting of isoprene (C5) units. There are two biosynthetic pathways, the mevalonate pathway and the non-mevalonate pathway or the MEP/DOXP pathway, for the terpenoid building blocks: isopentenyl diphosphate (IPP) and dimethylallyl diphosphate (DMAPP). The action of prenyltransferases then generates higher-order building blocks: geranyl diphosphate (GPP), farsenyl diphosphate (FPP), and geranylgeranyl diphosphate (GGPP), which are the precursors of monoterpenoids (C10), sesquiterpenoids (C15), and diterpenoids (C20), respectively. Condensation of these building blocks gives rise to the precursors of sterols (C30) and carotenoids (C40). The MEP/DOXP pathway is absent in higher animals and fungi, but in green plants the MEP/DOXP and mevalonate pathways co-exist in separate cellular compartments. The MEP/DOXP pathway, operating in the plastids, is responsible for the formation of essential oil monoterpenes and linalyl acetate, some sesquiterpenes, diterpenes, and carotenoids and phytol. The mevalonate pathway, operating in the cytosol, gives rise to triterpenes, sterols, and most sesquiterpenes.

## C5 isoprenoid biosynthesis, non-mevalonate pathway (module M00096, partly present)
1. D-Glyceraldehyde 3-phosphate + Pyruvate <=> 1-Deoxy-D-xylulose 5-phosphate. Pyruvate + D-Glyceraldehyde 3-phosphate <=> 1-Deoxy-D-xylulose 5-phosphate + CO2 (R05636, EC 2.2.1.7). Catalysed by 1-deoxy-D-xylulose-5-phosphate synthase: dxs (CO731_04568).
2. 1-Deoxy-D-xylulose 5-phosphate => 2-C-Methyl-D-erythritol 4-phosphate. Reaction R05688. No gene is listed for this step.
3. 2-C-Methyl-D-erythritol 4-phosphate => 4-(Cytidine 5'-diphospho)-2-C-methyl-D-erythritol. 2-C-Methyl-D-erythritol 4-phosphate + CTP <=> 4-(Cytidine 5'-diphospho)-2-C-methyl-D-erythritol + Diphosphate (R05633, EC 2.7.7.60). Catalysed by 2-C-methyl-D-erythritol 4-phosphate cytidylyltransferase / 2-C-methyl-D-erythritol 2,4-cyclodiphosphate synthase: ispDF (CO731_03388).
4. 4-(Cytidine 5'-diphospho)-2-C-methyl-D-erythritol => 2-Phospho-4-(cytidine 5'-diphospho)-2-C-methyl-D-erythritol. 4-(Cytidine 5'-diphospho)-2-C-methyl-D-erythritol + ATP <=> 2-Phospho-4-(cytidine 5'-diphospho)-2-C-methyl-D-erythritol + ADP (R05634, EC 2.7.1.148). Catalysed by 4-diphosphocytidyl-2-C-methyl-D-erythritol kinase: ispE (CO731_04607).
5. 2-Phospho-4-(cytidine 5'-diphospho)-2-C-methyl-D-erythritol => 2-C-Methyl-D-erythritol 2,4-cyclodiphosphate. 2-Phospho-4-(cytidine 5'-diphospho)-2-C-methyl-D-erythritol <=> 2-C-Methyl-D-erythritol 2,4-cyclodiphosphate + CMP (R05637, EC 4.6.1.12). Catalysed by 2-C-methyl-D-erythritol 4-phosphate cytidylyltransferase / 2-C-methyl-D-erythritol 2,4-cyclodiphosphate synthase: ispDF.
6. 2-C-Methyl-D-erythritol 2,4-cyclodiphosphate => 1-Hydroxy-2-methyl-2-butenyl 4-diphosphate. 2-C-Methyl-D-erythritol 2,4-cyclodiphosphate + 2 Reduced ferredoxin <=> 1-Hydroxy-2-methyl-2-butenyl 4-diphosphate + H2O + 2 Oxidized ferredoxin (R08689, EC 1.17.7.1). Catalysed by (E)-4-hydroxy-3-methylbut-2-enyl-diphosphate synthase: ispG (CO731_01312). Alternatively: 1-Hydroxy-2-methyl-2-butenyl 4-diphosphate + H2O + Oxidized flavodoxin <=> 2-C-Methyl-D-erythritol 2,4-cyclodiphosphate + Reduced flavodoxin (R10859, EC 1.17.7.3). Catalysed by (E)-4-hydroxy-3-methylbut-2-enyl-diphosphate synthase: ispG.
7. 1-Hydroxy-2-methyl-2-butenyl 4-diphosphate => Isopentenyl diphosphate. 1-Hydroxy-2-methyl-2-butenyl 4-diphosphate + 2 Reduced ferredoxin + 2 H+ <=> Isopentenyl diphosphate + 2 Oxidized ferredoxin + H2O (R05884, EC 1.17.7.4). Catalysed by 4-hydroxy-3-methylbut-2-en-1-yl diphosphate reductase: ispH (CO731_04552).
8. Isopentenyl diphosphate <=> Dimethylallyl diphosphate. Reaction R01123. No gene is listed for this step.

## C10-C20 isoprenoid biosynthesis, bacteria (module M00364, partly present)
1. Dimethylallyl diphosphate + Isopentenyl diphosphate => Geranyl diphosphate. Dimethylallyl diphosphate + Isopentenyl diphosphate <=> Diphosphate + Geranyl diphosphate (R01658, EC 2.5.1.1). Catalysed by farnesyl diphosphate synthase: CO731_01317.
2. Geranyl diphosphate + Isopentenyl diphosphate => trans,trans-Farnesyl diphosphate. Geranyl diphosphate + Isopentenyl diphosphate <=> Diphosphate + trans,trans-Farnesyl diphosphate (R02003, EC 2.5.1.10). Catalysed by farnesyl diphosphate synthase: CO731_01317.
3. trans,trans-Farnesyl diphosphate + Isopentenyl diphosphate => Geranylgeranyl diphosphate. Reaction R02061. No gene is listed for this step.

## Further reactions
- Acetyl-CoA <=> Acetoacetyl-CoA. 2 Acetyl-CoA <=> CoA + Acetoacetyl-CoA (R00238, EC 2.3.1.9). Catalysed by acetyl-CoA C-acetyltransferase: phbA (CO731_01323), fadI (CO731_01773), CO731_04441, fadA (CO731_05062).
- 1-Hydroxy-2-methyl-2-butenyl 4-diphosphate => Dimethylallyl diphosphate. Dimethylallyl diphosphate + 2 Oxidized ferredoxin + H2O <=> 1-Hydroxy-2-methyl-2-butenyl 4-diphosphate + 2 Reduced ferredoxin + 2 H+ (R08210, EC 1.17.7.4). Catalysed by 4-hydroxy-3-methylbut-2-en-1-yl diphosphate reductase: ispH.
- trans,trans-Farnesyl diphosphate => di-trans,poly-cis-Undecaprenyl diphosphate. trans,trans-Farnesyl diphosphate + 8 Isopentenyl diphosphate <=> di-trans,poly-cis-Undecaprenyl diphosphate + 8 Diphosphate (R06447, EC 2.5.1.31). Catalysed by undecaprenyl diphosphate synthase: uppS (CO731_03348).
- trans,trans-Farnesyl diphosphate => all-trans-Octaprenyl diphosphate. trans,trans-Farnesyl diphosphate + 5 Isopentenyl diphosphate <=> all-trans-Octaprenyl diphosphate + 5 Diphosphate (R09248, EC 2.5.1.90). Catalysed by octaprenyl-diphosphate synthase: ispB (CO731_04602).
